N-acetylmuramate degradation in Pullulanibacillus pueri

Class: Amino-sugar metabolism. Proteins placed by automatic annotation (unreviewed entries).

Member: N-acetylmuramic acid 6-phosphate etherase (EC 4.2.1.126). Genes: murQ (GCM10007096_06680, A0A8J2ZTK1), murQ (GCM10007096_06610, A0A8J2ZTZ9)
  N-acetyl-D-muramate 6-phosphate + H2O = N-acetyl-D-glucosamine 6-phosphate + (R)-lactate [RHEA:26410]
